D-Glutamine and D-glutamate metabolism in Oleispira sp.
Subsystem of Oleispira_sp__MAG_01__testmultiplegenomes_RAST_fbamodel_SEED_model (TheMEMOLab/SalmonMicrobialGenomeAtlas_SMGA), a genome-scale metabolic model of Oleispira sp.. It holds 3 reactions and 1 gene.
The model file names no subsystems; reactions are grouped by the subsystem or pathway that their identifiers have in BiGG, VMH, KEGG or MetaCyc, so a group may be only a fragment of its pathway.

1. glutamate racemase (rxn00193_c0), EC 5.1.1.3
   L-Glutamate <=> D-Glutamate  (cytosol_0)
   Genes: Oleispira_sp._MAG_01__testmultiplegenomes.RAST.CDS.2367

2. UDP-N-acetylmuramoyl-L-alanine:D-glutamate ligase(ADP-forming) (rxn02008_c0), EC 6.3.2.9
   ATP + UDP-N-acetylmuramoyl-L-alanine + D-Glutamate => Phosphate + UDP-N-acetylmuramoyl-L-alanyl-D-glutamate + ADP + H+  (cytosol_0)
   Genes: unknown gene

3. UDP-N-acetylmuramate:L-alanine ligase (ADP-forming) (rxn02286_c0), EC 6.3.2.8
   UDP-MurNAc + L-Alanine + ATP => H+ + ADP + Phosphate + UDP-N-acetylmuramoyl-L-alanine  (cytosol_0)
   Genes: unknown gene